Pathway: Terpenoid backbone biosynthesis - Actinacidiphila bryophytorum
KEGG pathway abry00900
Organism: Actinacidiphila bryophytorum (Prokaryotes > Bacteria > Actinomycetota > Actinacidiphila)
The steps and any description are KEGG's general ones. This genome's genes are matched to them by orthology.
Class: Metabolism > Metabolism of terpenoids and polyketides

Terpenoids, also known as isoprenoids, are a large class of natural products consisting of isoprene (C5) units. There are two biosynthetic pathways, the mevalonate pathway and the non-mevalonate pathway or the MEP/DOXP pathway, for the terpenoid building blocks: isopentenyl diphosphate (IPP) and dimethylallyl diphosphate (DMAPP). The action of prenyltransferases then generates higher-order building blocks: geranyl diphosphate (GPP), farsenyl diphosphate (FPP), and geranylgeranyl diphosphate (GGPP), which are the precursors of monoterpenoids (C10), sesquiterpenoids (C15), and diterpenoids (C20), respectively. Condensation of these building blocks gives rise to the precursors of sterols (C30) and carotenoids (C40). The MEP/DOXP pathway is absent in higher animals and fungi, but in green plants the MEP/DOXP and mevalonate pathways co-exist in separate cellular compartments. The MEP/DOXP pathway, operating in the plastids, is responsible for the formation of essential oil monoterpenes and linalyl acetate, some sesquiterpenes, diterpenes, and carotenoids and phytol. The mevalonate pathway, operating in the cytosol, gives rise to triterpenes, sterols, and most sesquiterpenes.

C5 isoprenoid biosynthesis, non-mevalonate pathway (module M00096, complete in this genome)
Step 1: D-Glyceraldehyde 3-phosphate + Pyruvate <=> 1-Deoxy-D-xylulose 5-phosphate. Pyruvate + D-Glyceraldehyde 3-phosphate <=> 1-Deoxy-D-xylulose 5-phosphate + CO2 (R05636, EC 2.2.1.7). Catalysed by 1-deoxy-D-xylulose-5-phosphate synthase: dxs (NYE86_23650), dxs (NYE86_25240), dxs (NYE86_28200).
Step 2: 1-Deoxy-D-xylulose 5-phosphate => 2-C-Methyl-D-erythritol 4-phosphate. 2-C-Methyl-D-erythritol 4-phosphate + NADP+ <=> 1-Deoxy-D-xylulose 5-phosphate + NADPH + H+ (R05688, EC 1.1.1.267). Catalysed by 1-deoxy-D-xylulose-5-phosphate reductoisomerase: dxr (NYE86_26475).
Step 3: 2-C-Methyl-D-erythritol 4-phosphate => 4-(Cytidine 5'-diphospho)-2-C-methyl-D-erythritol. 2-C-Methyl-D-erythritol 4-phosphate + CTP <=> 4-(Cytidine 5'-diphospho)-2-C-methyl-D-erythritol + Diphosphate (R05633, EC 2.7.7.60). Catalysed by 2-C-methyl-D-erythritol 4-phosphate cytidylyltransferase: ispD (NYE86_33125).
Step 4: 4-(Cytidine 5'-diphospho)-2-C-methyl-D-erythritol => 2-Phospho-4-(cytidine 5'-diphospho)-2-C-methyl-D-erythritol. 4-(Cytidine 5'-diphospho)-2-C-methyl-D-erythritol + ATP <=> 2-Phospho-4-(cytidine 5'-diphospho)-2-C-methyl-D-erythritol + ADP (R05634, EC 2.7.1.148). Catalysed by 4-diphosphocytidyl-2-C-methyl-D-erythritol kinase: NYE86_04600.
Step 5: 2-Phospho-4-(cytidine 5'-diphospho)-2-C-methyl-D-erythritol => 2-C-Methyl-D-erythritol 2,4-cyclodiphosphate. 2-Phospho-4-(cytidine 5'-diphospho)-2-C-methyl-D-erythritol <=> 2-C-Methyl-D-erythritol 2,4-cyclodiphosphate + CMP (R05637, EC 4.6.1.12). Catalysed by 2-C-methyl-D-erythritol 2,4-cyclodiphosphate synthase: ispF (NYE86_33120).
Step 6: 2-C-Methyl-D-erythritol 2,4-cyclodiphosphate => 1-Hydroxy-2-methyl-2-butenyl 4-diphosphate. 2-C-Methyl-D-erythritol 2,4-cyclodiphosphate + 2 Reduced ferredoxin <=> 1-Hydroxy-2-methyl-2-butenyl 4-diphosphate + H2O + 2 Oxidized ferredoxin (R08689, EC 1.17.7.1). Catalysed by (E)-4-hydroxy-3-methylbut-2-enyl-diphosphate synthase: ispG (NYE86_26465), ispG (NYE86_28130). Alternatively: 1-Hydroxy-2-methyl-2-butenyl 4-diphosphate + H2O + Oxidized flavodoxin <=> 2-C-Methyl-D-erythritol 2,4-cyclodiphosphate + Reduced flavodoxin (R10859, EC 1.17.7.3). Catalysed by (E)-4-hydroxy-3-methylbut-2-enyl-diphosphate synthase: ispG.
Step 7: 1-Hydroxy-2-methyl-2-butenyl 4-diphosphate => Isopentenyl diphosphate. 1-Hydroxy-2-methyl-2-butenyl 4-diphosphate + 2 Reduced ferredoxin + 2 H+ <=> Isopentenyl diphosphate + 2 Oxidized ferredoxin + H2O (R05884, EC 1.17.7.4). Catalysed by 4-hydroxy-3-methylbut-2-en-1-yl diphosphate reductase: NYE86_29870.
Step 8: Isopentenyl diphosphate <=> Dimethylallyl diphosphate (R01123, EC 5.3.3.2). Catalysed by isopentenyl-diphosphate Delta-isomerase: idi (NYE86_23730).

C10-C20 isoprenoid biosynthesis, bacteria (module M00364, complete in this genome)
Step 1: Dimethylallyl diphosphate + Isopentenyl diphosphate => Geranyl diphosphate. Dimethylallyl diphosphate + Isopentenyl diphosphate <=> Diphosphate + Geranyl diphosphate (R01658, EC 2.5.1.1). Catalysed by geranylgeranyl diphosphate synthase, type I: NYE86_21815, NYE86_23670.
Step 2: Geranyl diphosphate + Isopentenyl diphosphate => trans,trans-Farnesyl diphosphate. Geranyl diphosphate + Isopentenyl diphosphate <=> Diphosphate + trans,trans-Farnesyl diphosphate (R02003, EC 2.5.1.10). Catalysed by geranylgeranyl diphosphate synthase, type I: NYE86_21815, NYE86_23670.
Step 3: trans,trans-Farnesyl diphosphate + Isopentenyl diphosphate => Geranylgeranyl diphosphate. trans,trans-Farnesyl diphosphate + Isopentenyl diphosphate <=> Diphosphate + Geranylgeranyl diphosphate (R02061, EC 2.5.1.29). Catalysed by geranylgeranyl diphosphate synthase, type I: NYE86_21815, NYE86_23670.

Further reactions
Acetyl-CoA <=> Acetoacetyl-CoA. 2 Acetyl-CoA <=> CoA + Acetoacetyl-CoA (R00238, EC 2.3.1.9). Catalysed by acetyl-CoA C-acetyltransferase: NYE86_04880, NYE86_13780, NYE86_27760, NYE86_32115.
trans-Anhydromevalonate 5-phosphate => Isopentenyl phosphate. trans-Anhydromevalonate 5-phosphate <=> Isopentenyl phosphate + CO2 (R12895, EC 4.1.1.126). Catalysed by flavin prenyltransferase: NYE86_32165.
Geranyl diphosphate + Isopentenyl diphosphate => 2-cis,6-trans-Farnesyl diphosphate. Geranyl diphosphate + Isopentenyl diphosphate <=> 2-cis,6-trans-Farnesyl diphosphate + Diphosphate (R08528, EC 2.5.1.68). Catalysed by short-chain Z-isoprenyl diphosphate synthase: uppS (NYE86_13300), NYE86_29995.
1-Hydroxy-2-methyl-2-butenyl 4-diphosphate => Dimethylallyl diphosphate. Dimethylallyl diphosphate + 2 Oxidized ferredoxin + H2O <=> 1-Hydroxy-2-methyl-2-butenyl 4-diphosphate + 2 Reduced ferredoxin + 2 H+ (R08210, EC 1.17.7.4). Catalysed by 4-hydroxy-3-methylbut-2-en-1-yl diphosphate reductase: NYE86_29870.
trans,trans-Farnesyl diphosphate => di-trans,poly-cis-Undecaprenyl diphosphate. trans,trans-Farnesyl diphosphate + 8 Isopentenyl diphosphate <=> di-trans,poly-cis-Undecaprenyl diphosphate + 8 Diphosphate (R06447, EC 2.5.1.31). Catalysed by undecaprenyl diphosphate synthase: uppS (NYE86_01240), NYE86_07225.

Compounds on the reference map, across all species
Pyruvate; Acetyl-CoA; D-Glyceraldehyde 3-phosphate; Isopentenyl diphosphate; Dimethylallyl diphosphate; Acetoacetyl-CoA; Geranyl diphosphate; Geranylgeranyl diphosphate; (S)-3-Hydroxy-3-methylglutaryl-CoA; (R)-Mevalonate; trans,trans-Farnesyl diphosphate; (R)-5-Phosphomevalonate; (2E,6E)-Farnesol; (R)-5-Diphosphomevalonate; all-trans-Hexaprenyl diphosphate; cis-1,4-Polyisoprene; 2-trans,6-trans-Farnesal; all-trans-Nonaprenyl diphosphate; all-trans-Octaprenyl diphosphate; all-trans-Heptaprenyl diphosphate; Protein C-terminal S-farnesyl-L-cysteine; di-trans,poly-cis-Undecaprenyl diphosphate; Protein C-terminal S-farnesyl-L-cysteine methyl ester; Phytyl diphosphate; ditrans,polycis-Polyprenyl diphosphate; Polyprenol; 2-C-Methyl-D-erythritol 4-phosphate; 4-(Cytidine 5'-diphospho)-2-C-methyl-D-erythritol; 2-Phospho-4-(cytidine 5'-diphospho)-2-C-methyl-D-erythritol; 1-Deoxy-D-xylulose 5-phosphate; 2-C-Methyl-D-erythritol 2,4-cyclodiphosphate; 1-Hydroxy-2-methyl-2-butenyl 4-diphosphate; Isoprene; 2-cis,6-trans-Farnesyl diphosphate; all-trans-Decaprenyl diphosphate; trans,octacis-Decaprenyl diphosphate; Farnesylcysteine; 2-cis,6-cis-Farnesyl diphosphate; tritrans,heptacis-Undecaprenyl diphosphate; trans,polycis-Polyprenyl diphosphate; S-Farnesyl protein; trans,trans-Farnesyl phosphate; Isopentenyl phosphate; (R)-Mevalonate 3-phosphate; (R)-Mevalonate 3,5-bisphosphate; trans-Anhydromevalonate 5-phosphate

Modules complete in this genome
C10-C20 isoprenoid biosynthesis, bacteria (M00364)
C10-C20 isoprenoid biosynthesis, archaea (M00365)
C5 isoprenoid biosynthesis, non-mevalonate pathway (M00096)

Related pathways
Glycolysis / Gluconeogenesis; Ubiquinone and other terpenoid-quinone biosynthesis; Cysteine and methionine metabolism; Carotenoid biosynthesis; Sesquiterpenoid and triterpenoid biosynthesis
